# Biosynthesis of enediyne antibiotics - Streptomyces nigrescens
KEGG pathway snig01059
Organism: Streptomyces nigrescens (Prokaryotes > Bacteria > Actinomycetota > Streptomyces)
The steps and any description are KEGG's general ones. This genome's genes are matched to them by orthology.
Class: Metabolism > Metabolism of terpenoids and polyketides

Enediyne natural products are potent antitumor antibiotics produced by a variety of Actinomycetes. Enediyne has a unique structure consisting of three building blocks: aromatic, sugar and enediyne core. The enediyne core contains two acetylenic groups conjugated to a double bond in a 9- or 10-membered ring, and it is synthesized by an iterative type I polyketide synthase and other tailoring proteins. The 10-membered enediyne such as calicheamicin also contains an allylic trisulfide group, which acts as a trigger for diradical formation. This diagram shows the biosynthesis of C-1027, maduropeptin, neocarzinostatin, kedarcidin and calicheamicin. Some aromatic moieties are synthesized via iterative type I polyketide synthases, and others are derived from chorismate and aromatic amino acids such as tyrosine and azatyrosine. Finally, the aromatic and sugar building blocks are attached to the enediyne core by acyltransferases, condensation enzymes and glucosyltransferases.

Reactions
  3,4-Dihydro-7-hydroxy-2-methylene-3-oxo-2H-1,4-benzoxazine-5-carboxylate <=> 3,4-Dihydro-7-methoxy-2-methylene-3-oxo-2H-1,4-benzoxazine-5-carboxylic acid (R11364, EC 2.1.1.-). Catalysed by O-methyltransferase: HEK616_06680.
  2-Hydroxy-5-methyl-1-naphthoate => 2,7-Dihydroxy-5-methyl-1-naphthoate. 2-Hydroxy-5-methyl-1-naphthoate + 2 Reduced ferredoxin + 2 H+ + Oxygen <=> 2,7-Dihydroxy-5-methyl-1-naphthoate + 2 Oxidized ferredoxin + H2O (R10796, EC 1.14.15.31). Catalysed by 2-hydroxy-5-methyl-1-naphthoate 7-hydroxylase: HEK616_08830, HEK616_79510.
  NDP-2-amino-4-oxo-2,6-dideoxy-D-galactose <=> NDP-2-amino-2,6-dideoxy-D-galactose (R11433). Catalysed by NDP-hexose 4-ketoreductase: HEK616_47310, HEK616_58810.

Other genes on the map
  HEK616_34620: epoxide hydrolase [K21159]

Compounds on the reference map, across all species
L-Tyrosine; Malonyl-CoA; Chorismate; D-Mannose 1-phosphate; 6-Methylsalicylate; C-1027 Chromophore; Aromatized C-1027 chromophore; dTDP-4-dimethylamino-4,6-dideoxy-5-C-methyl-D-allose; 3,4-Dihydro-7-methoxy-2-methylene-3-oxo-2H-1,4-benzoxazine-5-carbonyl-CoA; (S)-3-Chloro-4,5-dihydroxy-beta-phenylalanyl-[pcp]; 3,4-Dihydro-7-methoxy-2-methylene-3-oxo-2H-1,4-benzoxazine-5-carboxylic acid; Calicheamicin gamma(1)I; Neocarzinostatin chromophore; 2-Amino-2-deoxyisochorismate; 3-(1-Carboxyvinyloxy)anthranilate; (S)-3-Chloro-beta-tyrosyl-[pcp]; 2-Hydroxy-7-methoxy-5-methyl-1-naphthoate; 2-Hydroxy-7-methoxy-5-methyl-1-naphthoyl-CoA; 2-Hydroxy-5-methyl-1-naphthoate; 2,7-Dihydroxy-5-methyl-1-naphthoate; Maduropeptin chromophore; Kedarcidin chromophore; 3,4-Dihydro-2-methylene-3-oxo-2H-1,4-benzoxazine-5-carboxylate; 3,4-Dihydro-7-hydroxy-2-methylene-3-oxo-2H-1,4-benzoxazine-5-carboxylate; (S)-beta-Tyrosine; (S)-beta-Tyrosyl-[pcp]; 3-(4-Hydroxyphenyl)-3-oxopropanoyl-[pcp]; 6-Methylsalicylyl-CoA; 3,6-Dimethylsalicylyl-CoA; NDP-D-mannose; NDP-4-oxo-6-deoxy-D-mannose; NDP-2,6-dideoxy-D-glycero-hex-2-enos-4-ulose; NDP-2-amino-4-oxo-2,6-dideoxy-D-galactose; NDP-2-amino-2,6-dideoxy-D-galactose; NDP-2-methylamino-2,6-dideoxy-D-galactose; 3,6,8-Trihydroxy-2-naphthoate; 3,6,7,8-Tetrahydroxy-2-naphthoate; 3-Hydroxy-6,7,8-trimethoxy-2-naphthoate; 3-Hydroxy-7,8-dimethoxy-6-isopropoxy-2-naphthoate; 3-Hydroxy-7,8-dimethoxy-6-isopropoxy-2-naphthoyl-CoA; Azatyrosine; (R)-2-Aza-beta-tyrosine; (R)-2-Aza-beta-tyrosyl-[pcp]; (R)-2-Aza-3-chloro-beta-tyrosyl-[pcp]; Calicheamicinone; Calicheamicin T0; 4-Deoxy-4-thio-alpha-D-digitoxosyl-calicheamicin T0; Calicheamicin PsAg; Calicheamicin alpha1(I); Calicheamicin alpha3(I); Orsellinate-[acp]; 2-Methoxyorsellinate-[acp]; 5-Iodo-2-methoxyorsellinate-[acp]; 3-Hydroxy-5-iodo-2-methoxyorsellinate-[acp]; 5-Iodo-2,3-dimethoxyorsellinate-[acp]; dTDP-4-hydroxyamino-4,6-dideoxy-alpha-D-glucose; dTDP-4-deoxy-4-thio-alpha-D-digitoxose; dTDP-3-O-methyl-beta-L-rhamnose; dTDP-4-ethylamino-3-O-methyl-2,4-dideoxy-L-threo-pentopyranose; 3-Hydroxyhexadeca-4,6,8,10,12,14-hexaenoyl-[acp]; 1,3,5,7,9,11,13-Pentadecaheptaene; 3-(2-Chloro-3-hydroxy-4-methoxyphenyl)-3-hydroxypropanoyl-[pcp]; dTDP-madurosamine

Related pathways
  Phenylalanine, tyrosine and tryptophan biosynthesis; Polyketide sugar unit biosynthesis; Pyruvate metabolism
